Organism: Equus caballus

Receptors in cell-cell communication lists:
- ITGA4: listed by ConnectomeDB2025; inferred from the human pair; PMID 28913673

Ligand: ADAM11